PKA-PKC

Organism: Bos taurus

Subunits
Protein kinase C alpha type (PRKCA, UniProt P04409), EC 2.7.11.13. Calcium-activated, phospholipid- and diacylglycerol (DAG)-dependent serine/threonine-protein kinase that is involved in positive and negative regulation of cell proliferation, apoptosis, differentiation, migration and adhesion, cardiac hypertrophy, angiogenesis, platelet function and inflammation, by directly phosphorylating targets such as RAF1, BCL2, CSPG4, TNNT2/CTNT, or activating signaling cascades involving MAPK1/3 (ERK1/2) and RAP1GAP. Depending on the cell type, is involved in cell proliferation and cell growth arrest by positive and negative regulation of the cell cycle. Can promote cell growth by phosphorylating and activating RAF1, which mediates the activation of the MAPK/ERK signaling cascade, and/or by up-regulating CDKN1A, which facilitates active cyclin-dependent kinase (CDK) complex formation. In cells stimulated by the phorbol ester PMA, can trigger a cell cycle arrest program which is associated with the accumulation of the hyper-phosphorylated growth-suppressive form of RB1 and induction of the CDK inhibitors CDKN1A and CDKN1B. Depending on the cell type, exhibits anti-apoptotic function and protects cells from apoptosis by suppressing the p53/TP53-mediated activation of IGFBP3, or mediates anti-apoptotic action by phosphorylating BCL2. During macrophage differentiation induced by macrophage colony-stimulating factor (CSF1), is translocated to the nucleus and is associated with macrophage development. After wounding, translocates from focal contacts to lamellipodia and participates in the modulation of desmosomal adhesion. Plays a role in cell motility by phosphorylating CSPG4, which induces association of CSPG4 with extensive lamellipodia at the cell periphery and polarization of the cell accompanied by increases in cell motility. During chemokine-induced CD4(+) T cell migration, phosphorylates CDC42-guanine exchange factor DOCK8 resulting in its dissociation from LRCH1 and the activation of GTPase CDC42. Negatively regulates myocardial contractility and positively regulates angiogenesis, platelet aggregation and thrombus formation in arteries. Mediates hypertrophic growth of neonatal cardiomyocytes, in part through a MAPK1/3 (ERK1/2)-dependent signaling pathway, and upon PMA treatment, is required to induce cardiomyocyte hypertrophy up to heart failure and death, by increasing protein synthesis, protein-DNA ratio and cell surface area. Regulates cardiomyocyte function by phosphorylating cardiac troponin T (TNNT2/CTNT), which induces significant reduction in actomyosin ATPase activity, myofilament calcium sensitivity and myocardial contractility. In angiogenesis, is required for full endothelial cell migration, adhesion to vitronectin (VTN), and vascular endothelial growth factor A (VEGFA)-dependent regulation of kinase activation and vascular tube formation. Involved in the stabilization of VEGFA mRNA at post-transcriptional level and mediates VEGFA-induced cell proliferation. In the regulation of calcium-induced platelet aggregation, mediates signals from the CD36/GP4 receptor for granule release, and activates the integrin heterodimer ITGA2B-ITGB3 through the RAP1GAP pathway for adhesion. During response to lipopolysaccharides (LPS), may regulate selective LPS-induced macrophage functions involved in host defense and inflammation. But in some inflammatory responses, may negatively regulate NF-kappa-B-induced genes, through IL1A-dependent induction of NF-kappa-B inhibitor alpha (NFKBIA/IKBA). Upon stimulation with 12-O-tetradecanoylphorbol-13-acetate (TPA), phosphorylates EIF4G1, which modulates EIF4G1 binding to MKNK1 and may be involved in the regulation of EIF4E phosphorylation. Phosphorylates KIT, leading to inhibition of KIT activity. Phosphorylates ATF2 which promotes cooperation between ATF2 and JUN, activating transcription.
cAMP-dependent protein kinase catalytic subunit beta (PRKACB, UniProt P24256), EC 2.7.11.11. Mediates cAMP-dependent signaling triggered by receptor binding to GPCRs. PKA activation regulates diverse cellular processes such as cell proliferation, the cell cycle, and differentiation and regulation of microtubule dynamics, chromatin condensation and decondensation, nuclear envelope disassembly and reassembly, as well as regulation of intracellular transport mechanisms and ion flux. Regulates the abundance of compartmentalized pools of its regulatory subunits through phosphorylation of PJA2 which binds and ubiquitinates these subunits, leading to their subsequent proteolysis. Phosphorylates GPKOW which regulates its ability to bind RNA.

Regulation
PKA-PKC activates (+) Nitric-oxide synthase, brain